Photobacterium_phosphoreum_A38_bc82__testmultiplegenomes.RAST.fbamodel (TheMEMOLab/SalmonMicrobialGenomeAtlas_SMGA): Purine metabolism
Organism: Photobacterium phosphoreum
81 reactions and 88 genes.
The model file names no subsystems; reactions are grouped by the subsystem or pathway that their identifiers have in BiGG, VMH, KEGG or MetaCyc, so a group may be only a fragment of its pathway.

1. ATP:AMP phosphotransferase (rxn00097_c0), EC 2.7.4.3
   ATP + AMP + H+ ⇌ 2 ADP  (cytosol_0)
   Genes: Photobacterium_phosphoreum_A38_bc82__testmultiplegenomes.RAST.CDS.1410

2. ATP:sulfate adenylyltransferase (rxn00379_c0), EC 2.7.7.4
   ATP + Sulfate ⇌ PPi + APS  (cytosol_0)
   Genes: Photobacterium_phosphoreum_A38_bc82__testmultiplegenomes.RAST.CDS.2114 or Photobacterium_phosphoreum_A38_bc82__testmultiplegenomes.RAST.CDS.2113

3. ATP:adenylylsulfate 3'-phosphotransferase (rxn00361_c0), EC 2.7.1.25
   ATP + APS → ADP + 3-phosphoadenylylsulfate + H+  (cytosol_0)
   Genes: Photobacterium_phosphoreum_A38_bc82__testmultiplegenomes.RAST.CDS.2111

4. XTP pyrophosphohydrolase (rxn01962_c0), EC 3.6.1.-, 3.6.1.19, 3.6.1.66
   H2O + XTP → PPi + 2 H+ + XMP  (cytosol_0)
   Genes: Photobacterium_phosphoreum_A38_bc82__testmultiplegenomes.RAST.CDS.2925

5. Xanthosine-5'-phosphate:L-glutamine amido-ligase (AMP-forming) (rxn00917_c0), EC 6.3.5.2
   H2O + ATP + L-Glutamine + XMP → PPi + AMP + L-Glutamate + 3 H+ + GMP  (cytosol_0)
   Genes: (Photobacterium_phosphoreum_A38_bc82__testmultiplegenomes.RAST.CDS.1701 or Photobacterium_phosphoreum_A38_bc82__testmultiplegenomes.RAST.CDS.1700) or (Photobacterium_phosphoreum_A38_bc82__testmultiplegenomes.RAST.CDS.1701 or Photobacterium_phosphoreum_A38_bc82__testmultiplegenomes.RAST.CDS.1700)

6. inosine 5 phosphate NADP plus oxidoreductase aminating (rxn00837_c0), EC 1.6.6.8, 1.7.1.7
   NADPH + 2 H+ + GMP → NADP + NH3 + IMP  (cytosol_0)
   Genes: Photobacterium_phosphoreum_A38_bc82__testmultiplegenomes.RAST.CDS.3706

7. IMP:L-aspartate ligase (GDP-forming) (rxn00838_c0), EC 6.3.4.4
   GTP + L-Aspartate + IMP → Phosphate + GDP + 2 H+ + Adenylosuccinate  (cytosol_0)
   Genes: Photobacterium_phosphoreum_A38_bc82__testmultiplegenomes.RAST.CDS.2154 or Photobacterium_phosphoreum_A38_bc82__testmultiplegenomes.RAST.CDS.3761 or Photobacterium_phosphoreum_A38_bc82__testmultiplegenomes.RAST.CDS.2155

8. N6 1 2 dicarboxyethylAMP AMP lyase fumarate forming (rxn00800_c0), EC 4.3.2.2
   Adenylosuccinate ⇌ AMP + Fumarate  (cytosol_0)
   Genes: Photobacterium_phosphoreum_A38_bc82__testmultiplegenomes.RAST.CDS.116 or Photobacterium_phosphoreum_A38_bc82__testmultiplegenomes.RAST.CDS.116

9. 1 5 Phosphoribosyl 5 amino 4 N succinocarboxamide imidazole AMP lyase (rxn03136_c0), EC 4.3.2.2
   SAICAR ⇌ H+ + Fumarate + AICAR  (cytosol_0)
   Genes: Photobacterium_phosphoreum_A38_bc82__testmultiplegenomes.RAST.CDS.116

10. 1 5 Phosphoribosyl 5 amino 4 imidazolecarboxamide pyrophosphate phosphoribosyltransferase (rxn03039_c0), EC 2.4.2.7
   PPi + H+ + AICAR ⇌ PRPP + 5-Amino-4-imidazolecarboxyamide  (cytosol_0)
   Genes: Photobacterium_phosphoreum_A38_bc82__testmultiplegenomes.RAST.CDS.1433

11. IMP diphosphate phospho D ribosyltransferase (rxn00836_c0), EC 2.4.2.8
   PRPP + HYXN → PPi + H+ + IMP  (cytosol_0)
   Genes: Photobacterium_phosphoreum_A38_bc82__testmultiplegenomes.RAST.CDS.2898

12. Inosine 5'-monophosphate phosphohydrolase (rxn00831_c0), EC 3.1.3.5, 3.1.3.99
   H2O + IMP → Phosphate + Inosine  (cytosol_0)
   Genes: Photobacterium_phosphoreum_A38_bc82__testmultiplegenomes.RAST.CDS.3004 or (Photobacterium_phosphoreum_A38_bc82__testmultiplegenomes.RAST.CDS.4697 or Photobacterium_phosphoreum_A38_bc82__testmultiplegenomes.RAST.CDS.144 or Photobacterium_phosphoreum_A38_bc82__testmultiplegenomes.RAST.CDS.3219 or Photobacterium_phosphoreum_A38_bc82__testmultiplegenomes.RAST.CDS.3220 or Photobacterium_phosphoreum_A38_bc82__testmultiplegenomes.RAST.CDS.143 or Photobacterium_phosphoreum_A38_bc82__testmultiplegenomes.RAST.CDS.4696 or Photobacterium_phosphoreum_A38_bc82__testmultiplegenomes.RAST.CDS.4279) or (Photobacterium_phosphoreum_A38_bc82__testmultiplegenomes.RAST.CDS.2491 or Photobacterium_phosphoreum_A38_bc82__testmultiplegenomes.RAST.CDS.1751 or Photobacterium_phosphoreum_A38_bc82__testmultiplegenomes.RAST.CDS.3004)

13. inosine phosphate alpha D ribosyltransferase (rxn01358_c0), EC 2.4.2.1, 2.4.2.15
   Phosphate + Inosine ⇌ HYXN + Ribose 1-phosphate  (cytosol_0)
   Genes: Photobacterium_phosphoreum_A38_bc82__testmultiplegenomes.RAST.CDS.3364 or Photobacterium_phosphoreum_A38_bc82__testmultiplegenomes.RAST.CDS.3103 or Photobacterium_phosphoreum_A38_bc82__testmultiplegenomes.RAST.CDS.1827 or Photobacterium_phosphoreum_A38_bc82__testmultiplegenomes.RAST.CDS.4759

14. Inosine ribohydrolase (rxn01299_c0), EC 3.2.2.1, 3.2.2.2, 3.2.2.8
   H2O + Inosine ⇌ D-Ribose + HYXN  (cytosol_0)
   Genes: Photobacterium_phosphoreum_A38_bc82__testmultiplegenomes.RAST.CDS.3979

15. Xanthosine ribohydrolase (rxn01545_c0), EC 3.2.2.1, 3.2.2.8
   H2O + Xanthosine ⇌ D-Ribose + XAN  (cytosol_0)
   Genes: Photobacterium_phosphoreum_A38_bc82__testmultiplegenomes.RAST.CDS.3979

16. Guanosine ribohydrolase (rxn01226_c0), EC 3.2.2.1, 3.2.2.8
   H2O + Guanosine ⇌ D-Ribose + Guanine  (cytosol_0)
   Genes: Photobacterium_phosphoreum_A38_bc82__testmultiplegenomes.RAST.CDS.3979

17. guanosine phosphate alpha D ribosyltransferase (rxn01548_c0), EC 2.4.2.1, 2.4.2.15
   Phosphate + Guanosine ⇌ Guanine + Ribose 1-phosphate  (cytosol_0)
   Genes: Photobacterium_phosphoreum_A38_bc82__testmultiplegenomes.RAST.CDS.3103 or Photobacterium_phosphoreum_A38_bc82__testmultiplegenomes.RAST.CDS.3364 or Photobacterium_phosphoreum_A38_bc82__testmultiplegenomes.RAST.CDS.4759 or Photobacterium_phosphoreum_A38_bc82__testmultiplegenomes.RAST.CDS.1827

18. GMP diphosphate 5 phospho alpha D ribosyltransferase (rxn00915_c0), EC 2.4.2.22, 2.4.2.7, 2.4.2.8
   PRPP + Guanine → PPi + H+ + GMP  (cytosol_0)
   Genes: Photobacterium_phosphoreum_A38_bc82__testmultiplegenomes.RAST.CDS.2898 or Photobacterium_phosphoreum_A38_bc82__testmultiplegenomes.RAST.CDS.1640

19. Guanosine 5'-monophosphate phosphohydrolase (rxn00913_c0), EC 3.1.3.5
   H2O + GMP → Phosphate + Guanosine  (cytosol_0)
   Genes: Photobacterium_phosphoreum_A38_bc82__testmultiplegenomes.RAST.CDS.3004 or (Photobacterium_phosphoreum_A38_bc82__testmultiplegenomes.RAST.CDS.143 or Photobacterium_phosphoreum_A38_bc82__testmultiplegenomes.RAST.CDS.3220 or Photobacterium_phosphoreum_A38_bc82__testmultiplegenomes.RAST.CDS.144 or Photobacterium_phosphoreum_A38_bc82__testmultiplegenomes.RAST.CDS.3219 or Photobacterium_phosphoreum_A38_bc82__testmultiplegenomes.RAST.CDS.4279 or Photobacterium_phosphoreum_A38_bc82__testmultiplegenomes.RAST.CDS.4696 or Photobacterium_phosphoreum_A38_bc82__testmultiplegenomes.RAST.CDS.4697) or (Photobacterium_phosphoreum_A38_bc82__testmultiplegenomes.RAST.CDS.3004 or Photobacterium_phosphoreum_A38_bc82__testmultiplegenomes.RAST.CDS.1751 or Photobacterium_phosphoreum_A38_bc82__testmultiplegenomes.RAST.CDS.2491)

20. ATP guanosine 5 phosphotransferase (rxn00914_c0), EC 2.7.1.73
   ATP + Guanosine → ADP + H+ + GMP  (cytosol_0)
   Genes: Photobacterium_phosphoreum_A38_bc82__testmultiplegenomes.RAST.CDS.810 or Photobacterium_phosphoreum_A38_bc82__testmultiplegenomes.RAST.CDS.1408 or Photobacterium_phosphoreum_A38_bc82__testmultiplegenomes.RAST.CDS.809

21. ATP GMP phosphotransferase (rxn00239_c0), EC 2.7.4.8
   ATP + H+ + GMP ⇌ ADP + GDP  (cytosol_0)
   Genes: Photobacterium_phosphoreum_A38_bc82__testmultiplegenomes.RAST.CDS.2588

22. Deoxyguanosine:orthophosphate ribosyltransferase (rxn01446_c0), EC 2.4.2.1, 2.4.2.4
   Phosphate + Deoxyguanosine ⇌ Guanine + deoxyribose-1-phosphate  (cytosol_0)
   Genes: Photobacterium_phosphoreum_A38_bc82__testmultiplegenomes.RAST.CDS.1827 or Photobacterium_phosphoreum_A38_bc82__testmultiplegenomes.RAST.CDS.4759 or Photobacterium_phosphoreum_A38_bc82__testmultiplegenomes.RAST.CDS.3364 or Photobacterium_phosphoreum_A38_bc82__testmultiplegenomes.RAST.CDS.3103

23. Guanine aminohydrolase (rxn01225_c0), EC 3.5.4.3
   H2O + H+ + Guanine → NH3 + XAN  (cytosol_0)
   Genes: Photobacterium_phosphoreum_A38_bc82__testmultiplegenomes.RAST.CDS.3432

24. XMP:pyrophosphate phosphoribosyltransferase (rxn01544_c0), EC 2.4.2.22, 2.4.2.8
   PRPP + XAN → PPi + H+ + XMP  (cytosol_0)
   Genes: Photobacterium_phosphoreum_A38_bc82__testmultiplegenomes.RAST.CDS.1640

25. Xanthosine 5'-phosphate phosphohydrolase (rxn01961_c0), EC 3.1.3.5
   H2O + XMP → Phosphate + Xanthosine  (cytosol_0)
   Genes: Photobacterium_phosphoreum_A38_bc82__testmultiplegenomes.RAST.CDS.3004 or (Photobacterium_phosphoreum_A38_bc82__testmultiplegenomes.RAST.CDS.4697 or Photobacterium_phosphoreum_A38_bc82__testmultiplegenomes.RAST.CDS.4696 or Photobacterium_phosphoreum_A38_bc82__testmultiplegenomes.RAST.CDS.4279 or Photobacterium_phosphoreum_A38_bc82__testmultiplegenomes.RAST.CDS.3219 or Photobacterium_phosphoreum_A38_bc82__testmultiplegenomes.RAST.CDS.144 or Photobacterium_phosphoreum_A38_bc82__testmultiplegenomes.RAST.CDS.3220 or Photobacterium_phosphoreum_A38_bc82__testmultiplegenomes.RAST.CDS.143) or (Photobacterium_phosphoreum_A38_bc82__testmultiplegenomes.RAST.CDS.2491 or Photobacterium_phosphoreum_A38_bc82__testmultiplegenomes.RAST.CDS.3004 or Photobacterium_phosphoreum_A38_bc82__testmultiplegenomes.RAST.CDS.1751)

26. Xanthosine:orthophosphate ribosyltransferase (rxn01649_c0), EC 2.4.2.-, 2.4.2.1
   Phosphate + Xanthosine ⇌ XAN + Ribose 1-phosphate  (cytosol_0)
   Genes: Photobacterium_phosphoreum_A38_bc82__testmultiplegenomes.RAST.CDS.1827 or Photobacterium_phosphoreum_A38_bc82__testmultiplegenomes.RAST.CDS.4759 or Photobacterium_phosphoreum_A38_bc82__testmultiplegenomes.RAST.CDS.3364 or Photobacterium_phosphoreum_A38_bc82__testmultiplegenomes.RAST.CDS.3103

27. Adenosine phosphate alpha D ribosyltransferase (rxn01138_c0), EC 2.4.2.1
   Phosphate + Adenosine ⇌ Adenine + Ribose 1-phosphate  (cytosol_0)
   Genes: Photobacterium_phosphoreum_A38_bc82__testmultiplegenomes.RAST.CDS.3103 or Photobacterium_phosphoreum_A38_bc82__testmultiplegenomes.RAST.CDS.3364 or Photobacterium_phosphoreum_A38_bc82__testmultiplegenomes.RAST.CDS.4759 or Photobacterium_phosphoreum_A38_bc82__testmultiplegenomes.RAST.CDS.1827

28. AMP diphosphate phospho D ribosyltransferase (rxn00139_c0), EC 2.4.2.7, 2.4.2.8
   PRPP + Adenine → PPi + AMP + H+  (cytosol_0)
   Genes: Photobacterium_phosphoreum_A38_bc82__testmultiplegenomes.RAST.CDS.1433

29. Deoxyadenosine:orthophosphate ribosyltransferase (rxn01859_c0), EC 2.4.2.1
   Phosphate + Deoxyadenosine ⇌ Adenine + deoxyribose-1-phosphate  (cytosol_0)
   Genes: Photobacterium_phosphoreum_A38_bc82__testmultiplegenomes.RAST.CDS.3103 or Photobacterium_phosphoreum_A38_bc82__testmultiplegenomes.RAST.CDS.3364 or Photobacterium_phosphoreum_A38_bc82__testmultiplegenomes.RAST.CDS.4759 or Photobacterium_phosphoreum_A38_bc82__testmultiplegenomes.RAST.CDS.1827

30. Deoxyinosine:orthophosphate ribosyltransferase (rxn01985_c0), EC 2.4.2.1, 2.4.2.4
   Phosphate + Deoxyinosine ⇌ HYXN + deoxyribose-1-phosphate  (cytosol_0)
   Genes: Photobacterium_phosphoreum_A38_bc82__testmultiplegenomes.RAST.CDS.4759 or Photobacterium_phosphoreum_A38_bc82__testmultiplegenomes.RAST.CDS.1827 or Photobacterium_phosphoreum_A38_bc82__testmultiplegenomes.RAST.CDS.3103 or Photobacterium_phosphoreum_A38_bc82__testmultiplegenomes.RAST.CDS.3364

31. IMP:NAD+ oxidoreductase (rxn00834_c0), EC 1.1.1.205
   H2O + NAD + IMP ⇌ NADH + H+ + XMP  (cytosol_0)
   Genes: Photobacterium_phosphoreum_A38_bc82__testmultiplegenomes.RAST.CDS.1702

32. ATP:inosine 5'-phosphotransferase (rxn00835_c0), EC 2.7.1.73
   ATP + Inosine → ADP + H+ + IMP  (cytosol_0)
   Genes: Photobacterium_phosphoreum_A38_bc82__testmultiplegenomes.RAST.CDS.809 or Photobacterium_phosphoreum_A38_bc82__testmultiplegenomes.RAST.CDS.1408 or Photobacterium_phosphoreum_A38_bc82__testmultiplegenomes.RAST.CDS.810

33. IMP 1,2-hydrolase (decyclizing) (rxn00832_c0), EC 2.1.2.3, 3.5.4.10
   H2O + IMP ⇌ FAICAR  (cytosol_0)
   Genes: Photobacterium_phosphoreum_A38_bc82__testmultiplegenomes.RAST.CDS.2219 or Photobacterium_phosphoreum_A38_bc82__testmultiplegenomes.RAST.CDS.2218

34. 10 Formyltetrahydrofolate 5 phosphoribosyl 5 amino 4 imidazolecarboxamide formyltransferase (rxn03137_c0), EC 2.1.2.3
   10-Formyltetrahydrofolate + AICAR ⇌ Tetrahydrofolate + FAICAR  (cytosol_0)
   Genes: Photobacterium_phosphoreum_A38_bc82__testmultiplegenomes.RAST.CDS.2219 or Photobacterium_phosphoreum_A38_bc82__testmultiplegenomes.RAST.CDS.2218

35. 10 Formyltetrahydrofolate 5 phosphoribosylglycinamide formyltransferase (rxn03004_c0), EC 2.1.2.2
   10-Formyltetrahydrofolate + GAR ⇌ H+ + Tetrahydrofolate + N-Formyl-GAR  (cytosol_0)
   Genes: Photobacterium_phosphoreum_A38_bc82__testmultiplegenomes.RAST.CDS.3158

36. 5 Phosphoribosylformylglycinamide L glutamine amido ligase ADP forming (rxn03084_c0), EC 6.3.5.3
   H2O + ATP + L-Glutamine + N-Formyl-GAR → ADP + Phosphate + L-Glutamate + H+ + 5'-Phosphoribosylformylglycinamidine  (cytosol_0)
   Genes: (Photobacterium_phosphoreum_A38_bc82__testmultiplegenomes.RAST.CDS.1688 or Photobacterium_phosphoreum_A38_bc82__testmultiplegenomes.RAST.CDS.1689) and (Photobacterium_phosphoreum_A38_bc82__testmultiplegenomes.RAST.CDS.1689 or Photobacterium_phosphoreum_A38_bc82__testmultiplegenomes.RAST.CDS.1688)

37. 2 Formamido N1 5 phosphoribosylacetamidine cyclo ligase ADP forming (rxn02937_c0), EC 6.3.3.1
   ATP + 5'-Phosphoribosylformylglycinamidine → ADP + Phosphate + H+ + AIR  (cytosol_0)
   Genes: Photobacterium_phosphoreum_A38_bc82__testmultiplegenomes.RAST.CDS.3159 or Photobacterium_phosphoreum_A38_bc82__testmultiplegenomes.RAST.CDS.3160 or Photobacterium_phosphoreum_A38_bc82__testmultiplegenomes.RAST.CDS.3161

38. 5 amino 1 5 phospho D ribosylimidazole carbon dioxide ligase ADP forming (rxn05114_c0), EC 6.3.4.18
   ATP + H2CO3 + AIR → ADP + Phosphate + H+ + 5-phosphoribosyl-5-carboxyaminoimidazole  (cytosol_0)
   Genes: Photobacterium_phosphoreum_A38_bc82__testmultiplegenomes.RAST.CDS.2366

39. 5-carboxyamino-1-(5-phospho-D-ribosyl)imidazole carboxymutase (rxn05115_c0), EC 5.4.99.18
   5-phosphoribosyl-5-carboxyaminoimidazole ⇌ 5'-Phosphoribosyl-4-carboxy-5-aminoimidazole  (cytosol_0)
   Genes: Photobacterium_phosphoreum_A38_bc82__testmultiplegenomes.RAST.CDS.2365

40. 1 5 Phosphoribosyl 5 amino 4 carboxyimidazole L aspartate ligase ADP forming (rxn03147_c0), EC 6.3.2.6
   ATP + L-Aspartate + 5'-Phosphoribosyl-4-carboxy-5-aminoimidazole → ADP + Phosphate + H+ + SAICAR  (cytosol_0)
   Genes: Photobacterium_phosphoreum_A38_bc82__testmultiplegenomes.RAST.CDS.342

41. 5 phosphoribosylamine diphosphate phospho alpha D ribosyltransferase glutamate amidating (rxn00790_c0), EC 2.4.2.14
   H2O + L-Glutamine + PRPP → PPi + L-Glutamate + H+ + 5-Phosphoribosylamine  (cytosol_0)
   Genes: Photobacterium_phosphoreum_A38_bc82__testmultiplegenomes.RAST.CDS.3385

42. 5-Phospho-D-ribosylamine:glycine ligase (ADP-forming) (rxn02895_c0), EC 6.3.4.13
   ATP + Glycine + 5-Phosphoribosylamine → ADP + Phosphate + H+ + GAR  (cytosol_0)
   Genes: Photobacterium_phosphoreum_A38_bc82__testmultiplegenomes.RAST.CDS.2220

43. 2 Deoxyguanosine 5 triphosphate oxydized thioredoxin 2 oxidoreductase (rxn05234_c0), EC 1.17.4.2
   GTP + trdrd → H2O + dGTP + trdox  (cytosol_0)
   Genes: Photobacterium_phosphoreum_A38_bc82__testmultiplegenomes.RAST.CDS.3843

44. dGTP pyruvate 2 O phosphotransferase (rxn01354_c0), EC 2.7.1.40
   Pyruvate + dGTP ⇌ Phosphoenolpyruvate + H+ + dGDP  (cytosol_0)
   Genes: Photobacterium_phosphoreum_A38_bc82__testmultiplegenomes.RAST.CDS.1190 or Photobacterium_phosphoreum_A38_bc82__testmultiplegenomes.RAST.CDS.2044 or Photobacterium_phosphoreum_A38_bc82__testmultiplegenomes.RAST.CDS.4839

45. dATP pyruvate 2 O phosphotransferase (rxn00840_c0), EC 2.7.1.40
   Pyruvate + dATP ⇌ Phosphoenolpyruvate + H+ + dADP  (cytosol_0)
   Genes: Photobacterium_phosphoreum_A38_bc82__testmultiplegenomes.RAST.CDS.1190 or Photobacterium_phosphoreum_A38_bc82__testmultiplegenomes.RAST.CDS.4839 or Photobacterium_phosphoreum_A38_bc82__testmultiplegenomes.RAST.CDS.2044

46. ATP dAMP phosphotransferase (rxn01127_c0), EC 2.7.4.11, 2.7.4.3
   ATP + H+ + dAMP ⇌ ADP + dADP  (cytosol_0)
   Genes: Photobacterium_phosphoreum_A38_bc82__testmultiplegenomes.RAST.CDS.1410

47. ATP dADP phosphotransferase (rxn00839_c0), EC 2.7.4.6
   ATP + dADP ⇌ ADP + dATP  (cytosol_0)
   Genes: Photobacterium_phosphoreum_A38_bc82__testmultiplegenomes.RAST.CDS.1715

48. ATP:(d)GMP phosphotransferase (rxn01509_c0), EC 2.7.4.12, 2.7.4.8
   ATP + H+ + dGMP ⇌ ADP + dGDP  (cytosol_0)
   Genes: Photobacterium_phosphoreum_A38_bc82__testmultiplegenomes.RAST.CDS.2588

49. ATP dGDP phosphotransferase (rxn01353_c0), EC 2.7.4.6
   ATP + dGDP ⇌ ADP + dGTP  (cytosol_0)
   Genes: Photobacterium_phosphoreum_A38_bc82__testmultiplegenomes.RAST.CDS.1715

50. 2 Deoxyguanosine 5 triphosphate diphosphohydrolase (rxn01351_c0), EC 3.6.1.-, 3.6.1.19
   H2O + dGTP → PPi + 2 H+ + dGMP  (cytosol_0)
   Genes: Photobacterium_phosphoreum_A38_bc82__testmultiplegenomes.RAST.CDS.2996

51. 2'-Deoxyguanosine 5'-monophosphate phosphohydrolase (rxn01445_c0), EC 3.1.3.5
   H2O + dGMP → Phosphate + Deoxyguanosine  (cytosol_0)
   Genes: (Photobacterium_phosphoreum_A38_bc82__testmultiplegenomes.RAST.CDS.1751 or Photobacterium_phosphoreum_A38_bc82__testmultiplegenomes.RAST.CDS.3004 or Photobacterium_phosphoreum_A38_bc82__testmultiplegenomes.RAST.CDS.2491) or Photobacterium_phosphoreum_A38_bc82__testmultiplegenomes.RAST.CDS.3004 or (Photobacterium_phosphoreum_A38_bc82__testmultiplegenomes.RAST.CDS.3219 or Photobacterium_phosphoreum_A38_bc82__testmultiplegenomes.RAST.CDS.144 or Photobacterium_phosphoreum_A38_bc82__testmultiplegenomes.RAST.CDS.143 or Photobacterium_phosphoreum_A38_bc82__testmultiplegenomes.RAST.CDS.3220 or Photobacterium_phosphoreum_A38_bc82__testmultiplegenomes.RAST.CDS.4696 or Photobacterium_phosphoreum_A38_bc82__testmultiplegenomes.RAST.CDS.4279 or Photobacterium_phosphoreum_A38_bc82__testmultiplegenomes.RAST.CDS.4697)

52. dGTP triphosphohydrolase (rxn01352_c0), EC 3.1.5.1
   Deoxyguanosine + Triphosphate → H2O + dGTP  (cytosol_0)
   Genes: unknown gene

53. rxn04457 (rxn04457_c0)
   5-Hydroxy-2-oxo-4-ureido-2,5-dihydro-1H-imidazole-5-carboxylate → CO2 + (R)-Allantoin  (cytosol_0)
   Genes: unknown gene

54. ATP GDP phosphotransferase (rxn00237_c0), EC 2.7.4.6
   ATP + GDP ⇌ ADP + GTP  (cytosol_0)
   Genes: Photobacterium_phosphoreum_A38_bc82__testmultiplegenomes.RAST.CDS.1715

55. Adenosine 5'-monophosphate phosphohydrolase (rxn00132_c0), EC 3.1.3.5
   H2O + AMP → Phosphate + Adenosine  (cytosol_0)
   Genes: Photobacterium_phosphoreum_A38_bc82__testmultiplegenomes.RAST.CDS.3004 or (Photobacterium_phosphoreum_A38_bc82__testmultiplegenomes.RAST.CDS.4697 or Photobacterium_phosphoreum_A38_bc82__testmultiplegenomes.RAST.CDS.4279 or Photobacterium_phosphoreum_A38_bc82__testmultiplegenomes.RAST.CDS.4696 or Photobacterium_phosphoreum_A38_bc82__testmultiplegenomes.RAST.CDS.143 or Photobacterium_phosphoreum_A38_bc82__testmultiplegenomes.RAST.CDS.3220 or Photobacterium_phosphoreum_A38_bc82__testmultiplegenomes.RAST.CDS.3219 or Photobacterium_phosphoreum_A38_bc82__testmultiplegenomes.RAST.CDS.144)

56. Adenosine aminohydrolase (rxn01137_c0), EC 3.5.4.4
   H2O + H+ + Adenosine → NH3 + Inosine  (cytosol_0)
   Genes: Photobacterium_phosphoreum_A38_bc82__testmultiplegenomes.RAST.CDS.2291

57. P1 P4 bis5 adenosyl tetraphosphate nucleotidebisphosphohydrolase (rxn00095_c0), EC 3.6.1.41
   H2O + AppppA → 2 ADP  (cytosol_0)
   Genes: Photobacterium_phosphoreum_A38_bc82__testmultiplegenomes.RAST.CDS.2081

58. ADPribose ribophosphohydrolase (rxn00775_c0), EC 3.6.1.-, 3.6.1.13, 3.6.1.21
   H2O + ADPribose → AMP + 2 H+ + ribose-5-phosphate  (cytosol_0)
   Genes: Photobacterium_phosphoreum_A38_bc82__testmultiplegenomes.RAST.CDS.2019 or Photobacterium_phosphoreum_A38_bc82__testmultiplegenomes.RAST.CDS.4170 or Photobacterium_phosphoreum_A38_bc82__testmultiplegenomes.RAST.CDS.1634

59. 2 Deoxyadenosine 5 diphosphate oxidized thioredoxin 2 oxidoreductase (rxn05231_c0), EC 1.17.4.1
   ADP + trdrd → H2O + dADP + trdox  (cytosol_0)
   Genes: (Photobacterium_phosphoreum_A38_bc82__testmultiplegenomes.RAST.CDS.664 and Photobacterium_phosphoreum_A38_bc82__testmultiplegenomes.RAST.CDS.663 and Photobacterium_phosphoreum_A38_bc82__testmultiplegenomes.RAST.CDS.662) or Photobacterium_phosphoreum_A38_bc82__testmultiplegenomes.RAST.CDS.1233 or Photobacterium_phosphoreum_A38_bc82__testmultiplegenomes.RAST.CDS.1232

60. GTP pyruvate 2 O phosphotransferase (rxn00304_c0), EC 2.7.1.40
   Pyruvate + GTP → GDP + Phosphoenolpyruvate + H+  (cytosol_0)
   Genes: Photobacterium_phosphoreum_A38_bc82__testmultiplegenomes.RAST.CDS.4839 or Photobacterium_phosphoreum_A38_bc82__testmultiplegenomes.RAST.CDS.2044 or Photobacterium_phosphoreum_A38_bc82__testmultiplegenomes.RAST.CDS.1190

61. ATP GTP 3 diphosphotransferase (rxn00303_c0), EC 2.7.6.5
   ATP + GTP → AMP + 2 H+ + Guanosine 5'-triphosphate,3'-diphosphate  (cytosol_0)
   Genes: Photobacterium_phosphoreum_A38_bc82__testmultiplegenomes.RAST.CDS.2995 or Photobacterium_phosphoreum_A38_bc82__testmultiplegenomes.RAST.CDS.2586 or Photobacterium_phosphoreum_A38_bc82__testmultiplegenomes.RAST.CDS.4545

62. Guanosine 3'-diphosphate 5'-triphosphate 5'-phosphohydrolase (rxn02449_c0), EC 3.6.1.11, 3.6.1.40
   H2O + Guanosine 5'-triphosphate,3'-diphosphate → Phosphate + H+ + Guanosine 3',5'-bis(diphosphate)  (cytosol_0)
   Genes: Photobacterium_phosphoreum_A38_bc82__testmultiplegenomes.RAST.CDS.2490 or Photobacterium_phosphoreum_A38_bc82__testmultiplegenomes.RAST.CDS.2491

63. guanosine 3 5 bisdiphosphate 3 diphosphohydrolase (rxn00242_c0), EC 3.1.7.2
   H2O + Guanosine 3',5'-bis(diphosphate) → PPi + GDP  (cytosol_0)
   Genes: Photobacterium_phosphoreum_A38_bc82__testmultiplegenomes.RAST.CDS.2586

64. ATP diphosphate lyase cyclizing 3 5 cyclic AMP forming (rxn00065_c0), EC 4.6.1.1
   ATP → PPi + H+ + cAMP  (cytosol_0)
   Genes: Photobacterium_phosphoreum_A38_bc82__testmultiplegenomes.RAST.CDS.2322

65. Adenosine 3',5'-phosphate 5'-nucleotidohydrolase (rxn00140_c0), EC 3.1.4.17, 3.1.4.53
   H2O + cAMP ⇌ AMP + H+  (cytosol_0)
   Genes: Photobacterium_phosphoreum_A38_bc82__testmultiplegenomes.RAST.CDS.2017

66. Urea amidohydrolase (rxn00101_c0), EC 3.5.1.5
   H2O + 2 H+ + Urea → CO2 + 2 NH3  (cytosol_0)
   Genes: (Photobacterium_phosphoreum_A38_bc82__testmultiplegenomes.RAST.CDS.72 and Photobacterium_phosphoreum_A38_bc82__testmultiplegenomes.RAST.CDS.65 and Photobacterium_phosphoreum_A38_bc82__testmultiplegenomes.RAST.CDS.69 and Photobacterium_phosphoreum_A38_bc82__testmultiplegenomes.RAST.CDS.71) or (Photobacterium_phosphoreum_A38_bc82__testmultiplegenomes.RAST.CDS.67 and (Photobacterium_phosphoreum_A38_bc82__testmultiplegenomes.RAST.CDS.4421 or Photobacterium_phosphoreum_A38_bc82__testmultiplegenomes.RAST.CDS.66) and (Photobacterium_phosphoreum_A38_bc82__testmultiplegenomes.RAST.CDS.68 or Photobacterium_phosphoreum_A38_bc82__testmultiplegenomes.RAST.CDS.4419 or Photobacterium_phosphoreum_A38_bc82__testmultiplegenomes.RAST.CDS.4418))

67. 2',3'-Cyclic AMP 3'-nucleotidohydrolase (rxn02521_c0), EC 3.1.4.16
   H2O + 2',3'-Cyclic AMP → H+ + 3'-AMP  (cytosol_0)
   Genes: Photobacterium_phosphoreum_A38_bc82__testmultiplegenomes.RAST.CDS.2116 or Photobacterium_phosphoreum_A38_bc82__testmultiplegenomes.RAST.CDS.2117 or Photobacterium_phosphoreum_A38_bc82__testmultiplegenomes.RAST.CDS.144 or Photobacterium_phosphoreum_A38_bc82__testmultiplegenomes.RAST.CDS.143

68. 2',3'-Cyclic GMP 3'-nucleotidohydrolase (rxn03483_c0), EC 3.1.4.16
   H2O + 2',3'-Cyclic GMP → H+ + Gp  (cytosol_0)
   Genes: Photobacterium_phosphoreum_A38_bc82__testmultiplegenomes.RAST.CDS.143 or Photobacterium_phosphoreum_A38_bc82__testmultiplegenomes.RAST.CDS.144 or Photobacterium_phosphoreum_A38_bc82__testmultiplegenomes.RAST.CDS.2117 or Photobacterium_phosphoreum_A38_bc82__testmultiplegenomes.RAST.CDS.2116

69. GTP phosphohydrolase (vesicle-releasing) (rxn00241_c0), EC 3.6.1.15, 3.6.1.5, 3.6.5.1
   H2O + GTP → Phosphate + GDP + H+  (cytosol_0)
   Genes: Photobacterium_phosphoreum_A38_bc82__testmultiplegenomes.RAST.CDS.2171 or Photobacterium_phosphoreum_A38_bc82__testmultiplegenomes.RAST.CDS.2170

70. 2'-Deoxyadenosine 5'-monophosphate phosphohydrolase (rxn01507_c0), EC 3.1.3.5
   H2O + dAMP → Phosphate + Deoxyadenosine  (cytosol_0)
   Genes: (Photobacterium_phosphoreum_A38_bc82__testmultiplegenomes.RAST.CDS.4697 or Photobacterium_phosphoreum_A38_bc82__testmultiplegenomes.RAST.CDS.4279 or Photobacterium_phosphoreum_A38_bc82__testmultiplegenomes.RAST.CDS.4696 or Photobacterium_phosphoreum_A38_bc82__testmultiplegenomes.RAST.CDS.3220 or Photobacterium_phosphoreum_A38_bc82__testmultiplegenomes.RAST.CDS.143 or Photobacterium_phosphoreum_A38_bc82__testmultiplegenomes.RAST.CDS.144 or Photobacterium_phosphoreum_A38_bc82__testmultiplegenomes.RAST.CDS.3219) or Photobacterium_phosphoreum_A38_bc82__testmultiplegenomes.RAST.CDS.3004 or (Photobacterium_phosphoreum_A38_bc82__testmultiplegenomes.RAST.CDS.2491 or Photobacterium_phosphoreum_A38_bc82__testmultiplegenomes.RAST.CDS.3004 or Photobacterium_phosphoreum_A38_bc82__testmultiplegenomes.RAST.CDS.1751)

71. Deoxyadenosine aminohydrolase (rxn01858_c0), EC 3.5.4.4
   H2O + H+ + Deoxyadenosine → NH3 + Deoxyinosine  (cytosol_0)
   Genes: Photobacterium_phosphoreum_A38_bc82__testmultiplegenomes.RAST.CDS.2291

72. GTP diphosphohydrolase diphosphate forming (rxn00301_c0), EC 3.6.1.19, 3.6.1.8
   H2O + GTP → PPi + 2 H+ + GMP  (cytosol_0)
   Genes: Photobacterium_phosphoreum_A38_bc82__testmultiplegenomes.RAST.CDS.2996

73. 2 Deoxyguanosine 5 diphosphate oxidized thioredoxin 2 oxidoreductase (rxn05233_c0), EC 1.17.4.1
   GDP + trdrd → H2O + dGDP + trdox  (cytosol_0)
   Genes: (Photobacterium_phosphoreum_A38_bc82__testmultiplegenomes.RAST.CDS.664 and Photobacterium_phosphoreum_A38_bc82__testmultiplegenomes.RAST.CDS.663 and Photobacterium_phosphoreum_A38_bc82__testmultiplegenomes.RAST.CDS.662) or Photobacterium_phosphoreum_A38_bc82__testmultiplegenomes.RAST.CDS.2494 or Photobacterium_phosphoreum_A38_bc82__testmultiplegenomes.RAST.CDS.1233 or Photobacterium_phosphoreum_A38_bc82__testmultiplegenomes.RAST.CDS.1232

74. ATP:carbamate phosphotransferase (rxn00114_c0), EC 2.7.2.2
   ATP + CO2 + NH3 ⇌ ADP + 2 H+ + Carbamoylphosphate  (cytosol_0)
   Genes: Photobacterium_phosphoreum_A38_bc82__testmultiplegenomes.RAST.CDS.2004

75. ATP diphosphohydrolase diphosphate forming (rxn00063_c0), EC 3.6.1.8
   H2O + ATP → PPi + AMP + 2 H+  (cytosol_0)
   Genes: Photobacterium_phosphoreum_A38_bc82__testmultiplegenomes.RAST.CDS.2996

76. ATP dIDP phosphotransferase (rxn02517_c0), EC 2.7.4.6
   ATP + dIDP ⇌ ADP + dITP  (cytosol_0)
   Genes: Photobacterium_phosphoreum_A38_bc82__testmultiplegenomes.RAST.CDS.1715

77. 2'-Deoxyinosine-5'-triphosphate pyrophosphohydrolase (rxn02518_c0), EC 3.6.1.-, 3.6.1.19
   H2O + dITP → PPi + 2 H+ + dIMP  (cytosol_0)
   Genes: Photobacterium_phosphoreum_A38_bc82__testmultiplegenomes.RAST.CDS.2925

78. 2 Deoxyadenosine 5 triphosphate oxydized thioredoxin 2 oxidoreductase (rxn05232_c0), EC 1.17.4.2
   ATP + trdrd → H2O + dATP + trdox  (cytosol_0)
   Genes: Photobacterium_phosphoreum_A38_bc82__testmultiplegenomes.RAST.CDS.3843

79. Inosine 5'-triphosphate pyrophosphohydrolase (rxn00514_c0), EC 3.6.1.-, 3.6.1.19, 3.6.1.8
   H2O + ITP → PPi + 2 H+ + IMP  (cytosol_0)
   Genes: Photobacterium_phosphoreum_A38_bc82__testmultiplegenomes.RAST.CDS.2925

80. ATP IDP phosphotransferase (rxn00515_c0), EC 2.7.4.6
   ATP + IDP ⇌ ADP + ITP  (cytosol_0)
   Genes: Photobacterium_phosphoreum_A38_bc82__testmultiplegenomes.RAST.CDS.1715

81. ITP phosphohydrolase (rxn00513_c0), EC 3.6.1.-, 3.6.1.15, 3.6.1.5
   H2O + ITP → Phosphate + H+ + IDP  (cytosol_0)
   Genes: Photobacterium_phosphoreum_A38_bc82__testmultiplegenomes.RAST.CDS.1814

Genes: Photobacterium_phosphoreum_A38_bc82__testmultiplegenomes.RAST.CDS.1410, Photobacterium_phosphoreum_A38_bc82__testmultiplegenomes.RAST.CDS.2114, Photobacterium_phosphoreum_A38_bc82__testmultiplegenomes.RAST.CDS.2113, Photobacterium_phosphoreum_A38_bc82__testmultiplegenomes.RAST.CDS.2898, Photobacterium_phosphoreum_A38_bc82__testmultiplegenomes.RAST.CDS.3364, Photobacterium_phosphoreum_A38_bc82__testmultiplegenomes.RAST.CDS.3103, Photobacterium_phosphoreum_A38_bc82__testmultiplegenomes.RAST.CDS.1827, Photobacterium_phosphoreum_A38_bc82__testmultiplegenomes.RAST.CDS.4759, Photobacterium_phosphoreum_A38_bc82__testmultiplegenomes.RAST.CDS.116, Photobacterium_phosphoreum_A38_bc82__testmultiplegenomes.RAST.CDS.1433, Photobacterium_phosphoreum_A38_bc82__testmultiplegenomes.RAST.CDS.2925, Photobacterium_phosphoreum_A38_bc82__testmultiplegenomes.RAST.CDS.2017, Photobacterium_phosphoreum_A38_bc82__testmultiplegenomes.RAST.CDS.2111, Photobacterium_phosphoreum_A38_bc82__testmultiplegenomes.RAST.CDS.2586, Photobacterium_phosphoreum_A38_bc82__testmultiplegenomes.RAST.CDS.3706, Photobacterium_phosphoreum_A38_bc82__testmultiplegenomes.RAST.CDS.3004, Photobacterium_phosphoreum_A38_bc82__testmultiplegenomes.RAST.CDS.143, Photobacterium_phosphoreum_A38_bc82__testmultiplegenomes.RAST.CDS.3220, Photobacterium_phosphoreum_A38_bc82__testmultiplegenomes.RAST.CDS.144, Photobacterium_phosphoreum_A38_bc82__testmultiplegenomes.RAST.CDS.3219, Photobacterium_phosphoreum_A38_bc82__testmultiplegenomes.RAST.CDS.4279, Photobacterium_phosphoreum_A38_bc82__testmultiplegenomes.RAST.CDS.4696, Photobacterium_phosphoreum_A38_bc82__testmultiplegenomes.RAST.CDS.4697, Photobacterium_phosphoreum_A38_bc82__testmultiplegenomes.RAST.CDS.1751, Photobacterium_phosphoreum_A38_bc82__testmultiplegenomes.RAST.CDS.2491, Photobacterium_phosphoreum_A38_bc82__testmultiplegenomes.RAST.CDS.1190, Photobacterium_phosphoreum_A38_bc82__testmultiplegenomes.RAST.CDS.2044, Photobacterium_phosphoreum_A38_bc82__testmultiplegenomes.RAST.CDS.4839, Photobacterium_phosphoreum_A38_bc82__testmultiplegenomes.RAST.CDS.1701, Photobacterium_phosphoreum_A38_bc82__testmultiplegenomes.RAST.CDS.1700, Photobacterium_phosphoreum_A38_bc82__testmultiplegenomes.RAST.CDS.3843, Photobacterium_phosphoreum_A38_bc82__testmultiplegenomes.RAST.CDS.2490, Photobacterium_phosphoreum_A38_bc82__testmultiplegenomes.RAST.CDS.3979, Photobacterium_phosphoreum_A38_bc82__testmultiplegenomes.RAST.CDS.3385, Photobacterium_phosphoreum_A38_bc82__testmultiplegenomes.RAST.CDS.1715, Photobacterium_phosphoreum_A38_bc82__testmultiplegenomes.RAST.CDS.2154, Photobacterium_phosphoreum_A38_bc82__testmultiplegenomes.RAST.CDS.3761, Photobacterium_phosphoreum_A38_bc82__testmultiplegenomes.RAST.CDS.2155, Photobacterium_phosphoreum_A38_bc82__testmultiplegenomes.RAST.CDS.2081, Photobacterium_phosphoreum_A38_bc82__testmultiplegenomes.RAST.CDS.2588, Photobacterium_phosphoreum_A38_bc82__testmultiplegenomes.RAST.CDS.1640, Photobacterium_phosphoreum_A38_bc82__testmultiplegenomes.RAST.CDS.342, Photobacterium_phosphoreum_A38_bc82__testmultiplegenomes.RAST.CDS.2219, Photobacterium_phosphoreum_A38_bc82__testmultiplegenomes.RAST.CDS.2218, Photobacterium_phosphoreum_A38_bc82__testmultiplegenomes.RAST.CDS.2365, Photobacterium_phosphoreum_A38_bc82__testmultiplegenomes.RAST.CDS.2019, Photobacterium_phosphoreum_A38_bc82__testmultiplegenomes.RAST.CDS.4170, Photobacterium_phosphoreum_A38_bc82__testmultiplegenomes.RAST.CDS.1634, Photobacterium_phosphoreum_A38_bc82__testmultiplegenomes.RAST.CDS.2220, Photobacterium_phosphoreum_A38_bc82__testmultiplegenomes.RAST.CDS.664, Photobacterium_phosphoreum_A38_bc82__testmultiplegenomes.RAST.CDS.663, Photobacterium_phosphoreum_A38_bc82__testmultiplegenomes.RAST.CDS.662, Photobacterium_phosphoreum_A38_bc82__testmultiplegenomes.RAST.CDS.1233, Photobacterium_phosphoreum_A38_bc82__testmultiplegenomes.RAST.CDS.1232, Photobacterium_phosphoreum_A38_bc82__testmultiplegenomes.RAST.CDS.810, Photobacterium_phosphoreum_A38_bc82__testmultiplegenomes.RAST.CDS.1408, Photobacterium_phosphoreum_A38_bc82__testmultiplegenomes.RAST.CDS.809, Photobacterium_phosphoreum_A38_bc82__testmultiplegenomes.RAST.CDS.2995, Photobacterium_phosphoreum_A38_bc82__testmultiplegenomes.RAST.CDS.4545, Photobacterium_phosphoreum_A38_bc82__testmultiplegenomes.RAST.CDS.2322, Photobacterium_phosphoreum_A38_bc82__testmultiplegenomes.RAST.CDS.72, Photobacterium_phosphoreum_A38_bc82__testmultiplegenomes.RAST.CDS.65, Photobacterium_phosphoreum_A38_bc82__testmultiplegenomes.RAST.CDS.69, Photobacterium_phosphoreum_A38_bc82__testmultiplegenomes.RAST.CDS.71, Photobacterium_phosphoreum_A38_bc82__testmultiplegenomes.RAST.CDS.67, Photobacterium_phosphoreum_A38_bc82__testmultiplegenomes.RAST.CDS.4421, Photobacterium_phosphoreum_A38_bc82__testmultiplegenomes.RAST.CDS.66, Photobacterium_phosphoreum_A38_bc82__testmultiplegenomes.RAST.CDS.68, Photobacterium_phosphoreum_A38_bc82__testmultiplegenomes.RAST.CDS.4419, Photobacterium_phosphoreum_A38_bc82__testmultiplegenomes.RAST.CDS.4418, Photobacterium_phosphoreum_A38_bc82__testmultiplegenomes.RAST.CDS.3159, Photobacterium_phosphoreum_A38_bc82__testmultiplegenomes.RAST.CDS.3160, Photobacterium_phosphoreum_A38_bc82__testmultiplegenomes.RAST.CDS.3161, Photobacterium_phosphoreum_A38_bc82__testmultiplegenomes.RAST.CDS.2116, Photobacterium_phosphoreum_A38_bc82__testmultiplegenomes.RAST.CDS.2117, Photobacterium_phosphoreum_A38_bc82__testmultiplegenomes.RAST.CDS.1702, Photobacterium_phosphoreum_A38_bc82__testmultiplegenomes.RAST.CDS.2171, Photobacterium_phosphoreum_A38_bc82__testmultiplegenomes.RAST.CDS.2170, Photobacterium_phosphoreum_A38_bc82__testmultiplegenomes.RAST.CDS.2996, Photobacterium_phosphoreum_A38_bc82__testmultiplegenomes.RAST.CDS.1688, Photobacterium_phosphoreum_A38_bc82__testmultiplegenomes.RAST.CDS.1689, Photobacterium_phosphoreum_A38_bc82__testmultiplegenomes.RAST.CDS.1814, Photobacterium_phosphoreum_A38_bc82__testmultiplegenomes.RAST.CDS.2494, Photobacterium_phosphoreum_A38_bc82__testmultiplegenomes.RAST.CDS.2004, Photobacterium_phosphoreum_A38_bc82__testmultiplegenomes.RAST.CDS.3432, Photobacterium_phosphoreum_A38_bc82__testmultiplegenomes.RAST.CDS.2366, Photobacterium_phosphoreum_A38_bc82__testmultiplegenomes.RAST.CDS.3158, Photobacterium_phosphoreum_A38_bc82__testmultiplegenomes.RAST.CDS.2291